CLEC2D
Organism: Homo sapiens
Evidence: text mining, prediction, high-throughput screens or automatic expansion of pathway diagrams; not curated as such by hand
Identifier: Q9UHP7
Protein name: C-type lectin domain family 2 member D

Text-mined or predicted regulation:
Transcription factors without a cited paper, each regulates transcription of CLEC2D: BACH2 [ReMap, DoRothEA confidence D]; BATF, MEF2A [ENCODE-proximal]; CEBPA, E2F4, ETS1, FOXA1, GATA3, HNF4A, MITF, RUNX1, STAT1, TFAP2C [PAZAR, DoRothEA confidence D]